Cysteine and methionine metabolism - Leucoraja erinaceus (little skate)
KEGG pathway leri00270
Organism: Leucoraja erinaceus (little skate) (Eukaryotes > Animals > other Vertebrates > Cartilaginous fishes)
Projected from a reference pathway through KEGG orthologs, so not all of it need apply to this organism.
Class: Metabolism > Amino acid metabolism

Cysteine and methionine are sulfur-containing amino acids. Cysteine is synthesized from serine through different pathways in different organism groups. In bacteria and plants, cysteine is converted from serine (via acetylserine) by transfer of hydrogen sulfide. In animals, methionine-derived homocysteine is used as sulfur source and its condensation product with serine (cystathionine) is converted to cysteine. Cysteine is metabolized to pyruvate in multiple routes. Methionine is an essential amino acid, which animals cannot synthesize. In bacteria and plants, methionine is synthesized from aspartate. S-Adenosylmethionine (SAM), synthesized from methionine and ATP, is a methyl group donor in many important transfer reactions including DNA methylation for regulation of gene expression. SAM may also be used to regenerate methionine in the methionine salvage pathway.

Methionine degradation (module M00035, complete in this genome):
(1) L-Methionine => S-Adenosyl-L-methionine. Orthophosphate + Diphosphate + S-Adenosyl-L-methionine <=> ATP + L-Methionine + H2O (R00177, EC 2.5.1.6). Catalysed by S-adenosylmethionine synthetase: mat2b (129701596), 129713046, mat2aa (129713417).
(2) S-Adenosyl-L-methionine => S-Adenosyl-L-homocysteine. S-Adenosyl-L-methionine + DNA cytosine <=> S-Adenosyl-L-homocysteine + 5-Methylcytosine in DNA (R04858, EC 2.1.1.37). Catalysed by DNA (cytosine-5)-methyltransferase 1: dnmt1 (129714522); DNA (cytosine-5)-methyltransferase 3: dnmt3ab (129697167), 129707543.
(3) S-Adenosyl-L-homocysteine => L-Homocysteine. S-Adenosyl-L-homocysteine + H2O <=> Adenosine + L-Homocysteine (R00192, EC 3.13.2.1). Catalysed by adenosylhomocysteinase: 129708895, ahcy (129707176), ahcyl2b (129707893).
(4) L-Serine + L-Homocysteine => L-Cystathionine. L-Serine + L-Homocysteine <=> L-Cystathionine + H2O (R01290, EC 4.2.1.22). Catalysed by cystathionine beta-synthase: cbsa (129703088).

Further reactions:
S-Adenosyl-L-methionine => S-Adenosylmethioninamine. S-Adenosyl-L-methionine + H+ <=> S-Adenosylmethioninamine + CO2 (R00178, EC 4.1.1.50). Catalysed by S-adenosylmethionine decarboxylase: amd1 (129715448).
S-Adenosylmethioninamine => 5'-Methylthioadenosine. S-Adenosylmethioninamine + Putrescine <=> 5'-Methylthioadenosine + Spermidine (R01920, EC 2.5.1.16). Catalysed by spermidine synthase: srm (129711650).
5'-Methylthioadenosine => S-Methyl-5-thio-D-ribose 1-phosphate. 5'-Methylthioadenosine + Orthophosphate <=> Adenine + S-Methyl-5-thio-D-ribose 1-phosphate (R01402, EC 2.4.2.28). Catalysed by 5'-methylthioadenosine phosphorylase: mtap (129695641); purine-nucleoside/S-methyl-5'-thioadenosine phosphorylase / adenosine deaminase: lacc1 (129702806).
S-Methyl-5-thio-D-ribose 1-phosphate <=> S-Methyl-5-thio-D-ribulose 1-phosphate (R04420, EC 5.3.1.23). Catalysed by methylthioribose-1-phosphate isomerase: mri1 (129714399).
4-Methylthio-2-oxobutanoic acid => L-Methionine. 4-Methylthio-2-oxobutanoic acid + L-Glutamate <=> L-Methionine + 2-Oxoglutarate (R07396, EC 2.6.1.5). Catalysed by tyrosine aminotransferase: tat (129715082).
L-Cystathionine => L-Homocysteine. L-Cystathionine + H2O <=> L-Homocysteine + Ammonia + Pyruvate (R01286, EC 4.4.1.13). Catalysed by kynurenine---oxoglutarate transaminase / cysteine-S-conjugate beta-lyase / glutamine---phenylpyruvate transaminase: 129711975, 129700731.
L-Homocysteine => L-Methionine. 5-Methyltetrahydrofolate + L-Homocysteine <=> Tetrahydrofolate + L-Methionine (R00946, EC 2.1.1.13). Catalysed by 5-methyltetrahydrofolate--homocysteine methyltransferase: mtr (129699872).
L-Cystathionine <=> L-Cysteine. L-Cystathionine + H2O <=> L-Cysteine + Ammonia + 2-Oxobutanoate (R01001, EC 4.4.1.1). Catalysed by cystathionine gamma-lyase: 129701001.
S-Adenosyl-L-methionine => S-Adenosyl-L-homocysteine. S-Adenosyl-L-methionine + Glycine <=> S-Adenosyl-L-homocysteine + Sarcosine (R00367, EC 2.1.1.20). Catalysed by glycine N-methyltransferase: gnmt (129697634).
S-Adenosylmethioninamine => 5'-Methylthioadenosine. S-Adenosylmethioninamine + Spermidine <=> 5'-Methylthioadenosine + Spermine (R02869, EC 2.5.1.22). Catalysed by spermine synthase: sms (129702768).
L-Homocysteine => L-Methionine. Betaine + L-Homocysteine <=> N,N-Dimethylglycine + L-Methionine (R02821, EC 2.1.1.5). Catalysed by betaine-homocysteine S-methyltransferase: 129694867, 129714267.
L-Homocysteine => L-Methionine. S-Methyl-L-methionine + L-Homocysteine <=> 2 L-Methionine (R11063, EC 2.1.1.10). Catalysed by homocysteine S-methyltransferase: zgc:172121 (129698305).
2-Oxobutanoate <=> (S)-2-Aminobutanoate. (S)-2-Aminobutanoate + 2-Oxoglutarate <=> 2-Oxobutanoate + L-Glutamate (R10991, EC 2.6.1.42). Catalysed by branched-chain amino acid aminotransferase: 129713842, bcat1 (129707667).
(S)-2-Aminobutanoate => gamma-L-Glutamyl-L-2-aminobutyrate. ATP + L-Glutamate + (S)-2-Aminobutanoate <=> ADP + Orthophosphate + gamma-L-Glutamyl-L-2-aminobutyrate (R10993, EC 6.3.2.2). Catalysed by glutamate---cysteine ligase catalytic subunit: gclc (129697521); glutamate---cysteine ligase regulatory subunit: gclm (129700769), 129714488.
gamma-L-Glutamyl-L-2-aminobutyrate => Ophthalmate. ATP + gamma-L-Glutamyl-L-2-aminobutyrate + Glycine <=> ADP + Orthophosphate + Ophthalmate (R10994, EC 6.3.2.3). Catalysed by glutathione synthase: gss (129707302), 129707584.
2-Oxobutanoate <=> (S)-2-Aminobutanoate. L-Alanine + 2-Oxobutanoate <=> Pyruvate + (S)-2-Aminobutanoate (R10992, EC 2.6.1.44). Catalysed by alanine-glyoxylate transaminase / (R)-3-amino-2-methylpropionate-pyruvate transaminase: agxt2 (129715313).
L-Cysteine <=> Pyruvate. L-Cysteine + H2O <=> Hydrogen sulfide + Pyruvate + Ammonia (R00782, EC 4.4.1.1, 4.4.1.13). Catalysed by kynurenine---oxoglutarate transaminase / cysteine-S-conjugate beta-lyase / glutamine---phenylpyruvate transaminase: 129711975, 129700731; cystathionine gamma-lyase: 129701001.
L-Cysteine => 3-Sulfino-L-alanine. L-Cysteine + Oxygen <=> 3-Sulfino-L-alanine (R00893, EC 1.13.11.20). Catalysed by cysteine dioxygenase: 129695821, 129711269.
3-Sulfino-L-alanine => 3-Sulfinylpyruvate. 3-Sulfino-L-alanine + 2-Oxoglutarate <=> 3-Sulfinylpyruvate + L-Glutamate (R02619, EC 2.6.1.1). Catalysed by aspartate aminotransferase, cytoplasmic: 129713337, got1 (129704132); aspartate aminotransferase, mitochondrial: got2a (129705244).
Mercaptopyruvate => 3-Mercaptolactate. 3-Mercaptolactate + NAD+ <=> Mercaptopyruvate + NADH + H+ (R03104, EC 1.1.1.27). Catalysed by L-lactate dehydrogenase: 129705586, 129705806, ldhba (129707675).
Mercaptopyruvate => Pyruvate. Mercaptopyruvate + Thioredoxin <=> Hydrogen sulfide + Pyruvate + Thioredoxin disulfide (R03105, EC 2.8.1.2). Catalysed by thiosulfate/3-mercaptopyruvate sulfurtransferase: mpst (129713925).
L-Cysteine <=> Mercaptopyruvate. L-Cysteine + 2-Oxoglutarate <=> Mercaptopyruvate + Glutamate (R00896, EC 2.6.1.1). Catalysed by aspartate aminotransferase, cytoplasmic: 129713337, got1; aspartate aminotransferase, mitochondrial: got2a.
L-Cysteate <=> 3-Sulfopyruvate. L-Cysteate + 2-Oxoglutarate <=> 3-Sulfopyruvate + L-Glutamate (R02433, EC 2.6.1.1). Catalysed by aspartate aminotransferase, cytoplasmic: 129713337, got1; aspartate aminotransferase, mitochondrial: got2a.
L-Cystine => Thiocysteine. L-Cystine + H2O <=> Pyruvate + Ammonia + Thiocysteine (R02408, EC 4.4.1.1, 4.4.1.13). Catalysed by kynurenine---oxoglutarate transaminase / cysteine-S-conjugate beta-lyase / glutamine---phenylpyruvate transaminase: 129711975, 129700731; cystathionine gamma-lyase: 129701001.
L-Serine => Dehydroalanine. L-Serine <=> Dehydroalanine + H2O (R00590, EC 4.3.1.17). Catalysed by L-serine/L-threonine ammonia-lyase: sdsl (129709328).
O-Phospho-L-serine <=> 3-Phosphonooxypyruvate. O-Phospho-L-serine + 2-Oxoglutarate <=> 3-Phosphonooxypyruvate + L-Glutamate (R04173, EC 2.6.1.52). Catalysed by phosphoserine aminotransferase: psat1 (129695754), 129709821.
3-Phosphonooxypyruvate <=> 3-Phospho-D-glycerate. 3-Phospho-D-glycerate + NAD+ <=> 3-Phosphonooxypyruvate + NADH + H+ (R01513, EC 1.1.1.95). Catalysed by D-3-phosphoglycerate dehydrogenase / 2-oxoglutarate reductase: phgdh (129698766).
(2R)-3-Sulfolactate <=> 3-Sulfopyruvate. (2R)-3-Sulfolactate + NAD+ <=> 3-Sulfopyruvate + NADH + H+ (R07136, EC 1.1.1.37). Catalysed by malate dehydrogenase: mdh1ab (129699252), 129715390; malate dehydrogenase: mdh2 (129710689).

Compounds on the reference map, across all species:
S-Adenosyl-L-methionine; S-Adenosyl-L-homocysteine; Pyruvate; L-Alanine; L-Aspartate; Glutathione; Sulfate; L-Serine; L-Methionine; Sulfite; L-Cysteine; 2-Oxobutanoate; L-Homocysteine; 5'-Methylthioadenosine; 3-Phospho-D-glycerate; L-Homoserine; Hydrogen sulfide; Methanethiol; L-Aspartate 4-semialdehyde; L-Cystine; L-Cysteate; 3-Sulfino-L-alanine; D-Cysteine; Mercaptopyruvate; O-Acetyl-L-serine; O-Phospho-L-serine; O-Acetyl-L-homoserine; O-Succinyl-L-homoserine; S-Adenosylmethioninamine; 4-Methylthio-2-oxobutanoic acid; 1-Aminocyclopropane-1-carboxylate; L-Homocystine; Thiocysteine; Dehydroalanine; L-Cystathionine; (S)-2-Aminobutanoate; L-Methionine S-oxide; 4-Phospho-L-aspartate; 5-Methylthio-D-ribose; N-Formylmethionine; 3-Phosphonooxypyruvate; S-Inosyl-L-homocysteine; S-Ribosyl-L-homocysteine; S-Methyl-5-thio-D-ribose 1-phosphate; S-Methyl-5-thio-D-ribulose 1-phosphate; Nicotianamine; Aminoacyl-L-methionine; S-Glutathionyl-L-cysteine; 3-Sulfinylpyruvate; 3-Sulfopyruvate; 3-Mercaptolactate; S-Sulfo-L-cysteine; Ethylene; 3-(Methylthio)propanoate; Sulfur dioxide; 1-Deoxy-D-xylulose 5-phosphate; HSO3-; (S)-3-Sulfolactate; (2R)-3-Sulfolactate; 1,2-Dihydroxy-5-(methylthio)pent-1-en-3-one; 2,3-Diketo-5-methylthiopentyl-1-phosphate; 2-Hydroxy-3-keto-5-methylthiopentenyl-1-phosphate; N-Acyl-L-homoserine lactone; 5'-S-Methyl-5'-thioinosine; gamma-L-Glutamyl-L-2-aminobutyrate; Ophthalmate; S-Methyl-1-thio-D-xylulose 5-phosphate

Modules complete in this genome:
Methionine degradation (M00035)
Cysteine biosynthesis, homocysteine + serine => cysteine (M00338)

Related pathways:
Glycolysis / Gluconeogenesis; Alanine, aspartate and glutamate metabolism; Glycine, serine and threonine metabolism; Valine, leucine and isoleucine biosynthesis; Taurine and hypotaurine metabolism; Glutathione metabolism; Pyruvate metabolism; Propanoate metabolism; Pantothenate and CoA biosynthesis; Terpenoid backbone biosynthesis; Sulfur metabolism
